Pathway: Nitrogen metabolism - Gamma proteobacterium HdN1
KEGG pathway gpb00910
Organism: Gamma proteobacterium HdN1 (Prokaryotes > Bacteria > other Gammaproteobacteria > unclassified Gammaproteobacteria)
Projected from a reference pathway through KEGG orthologs, so not all of it need apply to this organism.
Class: Metabolism > Energy metabolism

[Denitrification, nitrate => nitrogen (module M00529, complete in this genome)]
Step 1: Nitrate <=> Nitrite. Nitrite + Acceptor + H2O <=> Nitrate + Reduced acceptor (R00798, EC 1.7.99.-). Catalysed by nitrate reductase / nitrite oxidoreductase, alpha subunit: narG (HDN1F_13240); nitrate reductase / nitrite oxidoreductase, beta subunit: narH (HDN1F_13250); assimilatory nitrate reductase catalytic subunit: narA (HDN1F_25250); nitrate reductase gamma subunit: narI (HDN1F_13270).
Step 2: Nitrite => Nitric oxide. Nitric oxide + H2O + Ferricytochrome c <=> Nitrite + Ferrocytochrome c + H+ (R00783, EC 1.7.2.1). Catalysed by nitrite reductase (NO-forming): HDN1F_11850; nitrite reductase (NO-forming) / hydroxylamine reductase: nirS (HDN1F_37070). Alternatively: Nitric oxide + H2O + Oxidized azurin <=> Nitrite + Reduced azurin + H+ (R00785, EC 1.7.2.1). Catalysed by nitrite reductase (NO-forming): HDN1F_11850; nitrite reductase (NO-forming) / hydroxylamine reductase: nirS.
Step 3: Nitric oxide => Nitrous oxide. 2 Nitric oxide + 2 Ferrocytochrome c + 2 H+ <=> Nitrous oxide + 2 Ferricytochrome c + H2O (R00294, EC 1.7.2.5). Catalysed by nitric oxide reductase subunit C: norC (HDN1F_37110); nitric oxide reductase subunit B: HDN1F_20450, norB (HDN1F_37100).
Step 4: Nitrous oxide => Nitrogen. Nitrogen + 2 Ferricytochrome c + H2O <=> Nitrous oxide + 2 Ferrocytochrome c + 2 H+ (R02804, EC 1.7.2.4). Catalysed by nitrous-oxide reductase: nosZ (HDN1F_37580).

[Dissimilatory nitrate reduction, nitrate => ammonia (module M00530, complete in this genome)]
Step 1: Nitrate => Nitrite. Reaction R00798 (narG, narH, narA, narI), as in step 1 of module M00529. Alternatively: Nitrate + Hydroquinone <=> Nitrite + Quinone + H2O (R09497, EC 1.7.5.1). Catalysed by nitrate reductase / nitrite oxidoreductase, alpha subunit: narG; nitrate reductase / nitrite oxidoreductase, beta subunit: narH; nitrate reductase gamma subunit: narI.
Step 2: Nitrite => Ammonia. Ammonia + 3 NAD+ + 2 H2O <=> Nitrite + 3 NADH + 3 H+ (R00787, EC 1.7.1.15, 1.7.1.4). Catalysed by nitrite reductase (NADH) large subunit: nirB1 (HDN1F_05360); nitrite reductase (NADH) small subunit: nirD1 (HDN1F_05370); nitrite reductase [NAD(P)H] large subunit: nirB2 (HDN1F_25260).

[Further reactions]
Nitrite => Ammonia. Ammonia + 3 NADP+ + 2 H2O <=> Nitrite + 3 NADPH + 3 H+ (R00789, EC 1.7.1.4). Catalysed by nitrite reductase [NAD(P)H] large subunit: nirB2.
Ammonia => L-Glutamine. ATP + L-Glutamate + Ammonia <=> ADP + Orthophosphate + L-Glutamine (R00253, EC 6.3.1.2). Catalysed by glutamine synthetase: glnA1 (HDN1F_07370), glnA2 (HDN1F_30770).
L-Glutamate <=> Ammonia. L-Glutamate + NAD+ + H2O <=> 2-Oxoglutarate + Ammonia + NADH + H+ (R00243, EC 1.4.1.2). Catalysed by glutamate dehydrogenase: gdh (HDN1F_30670).
L-Glutamate <=> Ammonia. L-Glutamate + NADP+ + H2O <=> 2-Oxoglutarate + Ammonia + NADPH + H+ (R00248, EC 1.4.1.13, 1.4.1.4). Catalysed by glutamate dehydrogenase (NADP+): gdhA (HDN1F_09290); glutamate synthase (NADPH) large chain: glsI (HDN1F_30710); glutamate synthase (NADPH) small chain: gltD (HDN1F_30700).
L-Glutamine => L-Glutamate. 2 L-Glutamate + NADP+ <=> L-Glutamine + 2-Oxoglutarate + NADPH + H+ (R00114, EC 1.4.1.13). Catalysed by glutamate synthase (NADPH) large chain: glsI; glutamate synthase (NADPH) small chain: gltD.
CO2 => HCO3-. HCO3- + H+ <=> CO2 + H2O (R10092, EC 4.2.1.1). Catalysed by carbonic anhydrase: HDN1F_13300, HDN1F_20400.
Hydroxylamine => Ammonia. Ammonia + NAD+ + H2O <=> Hydroxylamine + NADH + H+ (R00143, EC 1.7.99.1). Catalysed by nitrite reductase (NO-forming) / hydroxylamine reductase: nirS.
Nitric oxide => Oxygen + Nitrogen. 2 Nitric oxide <=> Nitrogen + Oxygen (R09996). Catalysed by nitric oxide dismutase: HDN1F_02620.

[Other genes on the map]
narK1 (HDN1F_13220): Nitrate/proton symporter [K02575]
narK2 (HDN1F_13230): Nitrate/nitrite antiporter [K02575]
napA (HDN1F_25270): Putative nitrate transporter [K02575]

[Modules complete in this genome]
Denitrification, nitrate => nitrogen (M00529)
Dissimilatory nitrate reduction, nitrate => ammonia (M00530)
